Pathway: Drug metabolism - cytochrome P450 - Alosa sapidissima (American shad)
KEGG pathway asad00982
Organism: Alosa sapidissima (American shad) (Eukaryotes > Animals > Fishes > other Teleostei)
Projected from a reference pathway through KEGG orthologs, so not all of it need apply to this organism.
Class: Metabolism > Xenobiotics biodegradation and metabolism

Reactions
- Morphine (BAN) => Morphine-3-glucuronide. Morphine + UDP-glucuronate <=> Morphine-3-glucuronide + UDP (R08262, EC 2.4.1.17). Catalysed by glucuronosyltransferase: 121680493, 121681731, 121682273, 121682330, 121682358, 121689986, 121689987, 121692940, 121692947, 121695245, 121700203, 121701145, 121709081, ugt5d1 (121709496), 121711091, ugt5e1 (121714120), 121715105, 121715106, 121723685, 121723686, 121723823.
- Morphine (BAN) => Morphine-6-glucuronide. Morphine + UDP-glucuronate <=> Morphine-6-glucuronide + UDP (R08263, EC 2.4.1.17). Catalysed by glucuronosyltransferase: 121680493, 121681731, 121682273, 121682330, 121682358, 121689986, 121689987, 121692940, 121692947, 121695245, 121700203, 121701145, 121709081, ugt5d1, 121711091, ugt5e1, 121715105, 121715106, 121723685, 121723686, 121723823.
- Codeine (USP) => Codeine-6-glucuronide. UDP-glucuronate + Codeine <=> UDP + Codeine-6-glucuronide (R08261, EC 2.4.1.17). Catalysed by glucuronosyltransferase: 121680493, 121681731, 121682273, 121682330, 121682358, 121689986, 121689987, 121692940, 121692947, 121695245, 121700203, 121701145, 121709081, ugt5d1, 121711091, ugt5e1, 121715105, 121715106, 121723685, 121723686, 121723823.
- Tamoxifen (INN) => Tamoxifen N-oxide. Tamoxifen + Oxygen + NADPH + H+ <=> Tamoxifen N-oxide + NADP+ + H2O (R08266, EC 1.14.13.8). Catalysed by dimethylaniline monooxygenase (N-oxide forming) / hypotaurine monooxygenase: 121678379, 121724909, 121724910, 121724912.
- Aldophosphamide => 4-Glutathionyl cyclophosphamide. Aldophosphamide + Glutathione <=> 4-Glutathionyl cyclophosphamide + H2O (R08280, EC 2.5.1.18). Catalysed by glutathione S-transferase: 121685348, 121685349, mgst3b (121692730), 121693884, 121695184, 121695185, 121695200, 121695201, 121697561, 121697562, 121713354, 121714111, gstt1a (121714972), gstt2 (121715460), 121724800, 121724967; glutathione S-transferase kappa 1: 121721324, 121721328, 121721330; glutathione S-transferase P: 121681458.
- Aldophosphamide => Alcophosphamide. Aldophosphamide + NADH + H+ <=> Alcophosphamide + NAD+ (R08281, EC 1.1.1.1). Catalysed by S-(hydroxymethyl)glutathione dehydrogenase / alcohol dehydrogenase: 121681166, 121681167, 121682030, 121698141.
- Aldophosphamide => Carboxyphosphamide. Aldophosphamide + NAD+ + H2O <=> Carboxyphosphamide + NADH + H+ (R08282, EC 1.2.1.5). Catalysed by aldehyde dehydrogenase (NAD(P)+): aldh3b1 (121705802), aldh3b4 (121715946).
- Aldophosphamide => Carboxyphosphamide. Aldophosphamide + NADP+ + H2O <=> Carboxyphosphamide + NADPH + H+ (R08283, EC 1.2.1.5). Catalysed by aldehyde dehydrogenase (NAD(P)+): aldh3b1, aldh3b4.
- 2-Phenyl-1,3-propanediol monocarbamate => 3-Carbamoyl-2-phenylpropionaldehyde. 2-Phenyl-1,3-propanediol monocarbamate + NAD+ <=> 3-Carbamoyl-2-phenylpropionaldehyde + NADH + H+ (R08306, EC 1.1.1.1). Catalysed by S-(hydroxymethyl)glutathione dehydrogenase / alcohol dehydrogenase: 121681166, 121681167, 121682030, 121698141.
- 3-Carbamoyl-2-phenylpropionaldehyde => 3-Carbamoyl-2-phenylpropionic acid. 3-Carbamoyl-2-phenylpropionaldehyde + NAD+ + H2O <=> 3-Carbamoyl-2-phenylpropionic acid + NADH + H+ (R08307, EC 1.2.1.5). Catalysed by aldehyde dehydrogenase (NAD(P)+): aldh3b1, aldh3b4.
- 4-Hydroxy-5-phenyltetrahydro-1,3-oxazin-2-one => 5-Phenyl-1,3-oxazinane-2,4-dione. 4-Hydroxy-5-phenyltetrahydro-1,3-oxazin-2-one + NAD+ <=> 5-Phenyl-1,3-oxazinane-2,4-dione + NADH + H+ (R08310, EC 1.1.1.1). Catalysed by S-(hydroxymethyl)glutathione dehydrogenase / alcohol dehydrogenase: 121681166, 121681167, 121682030, 121698141.
- Didemethylcitalopram => Citalopram aldehyde. Didemethylcitalopram + H2O + Oxygen <=> Citalopram aldehyde + Ammonia + Hydrogen peroxide (R08348, EC 1.4.3.4). Catalysed by monoamine oxidase: si:ch211-127i16.2 (121679557), maoa (121698430).
- Citalopram aldehyde => Citalopram propionic acid. Citalopram aldehyde + H2O + Oxygen <=> Citalopram propionic acid + Hydrogen peroxide (R08349, EC 1.2.3.1). Catalysed by aldehyde oxidase: aox5 (121698459), aox6 (121698722).
- Demethylcitalopram => Citalopram aldehyde. Demethylcitalopram + Oxygen + H2O <=> Citalopram aldehyde + Methylamine + Hydrogen peroxide (R08347, EC 1.4.3.4). Catalysed by monoamine oxidase: si:ch211-127i16.2, maoa.
- Citalopram (USP/INN) => Citalopram aldehyde. Citalopram + Oxygen + H2O <=> Citalopram aldehyde + Dimethylamine + Hydrogen peroxide (R08346, EC 1.4.3.4). Catalysed by monoamine oxidase: si:ch211-127i16.2, maoa.
